Organism: Paracoccus yeei. Proteins placed by automatic annotation (unreviewed entries).

Member: L-rhamnose mutarotase (EC 5.1.3.32). Genes: rhaM (A6J80_22215, A0A1V0GYV7)
  alpha-L-rhamnose = beta-L-rhamnose [RHEA:25584]

Pathway: L-rhamnose metabolism (carbohydrate metabolism) in Paracoccus yeei.
